Organism: Sphingomonas mucosissima. Proteins placed by automatic annotation (unreviewed entries).

Member: 3-hydroxyacyl-CoA dehydrogenase (EC 1.1.1.35). Genes: fadB (SPMU_08990, A0A245ZS45)
  a (3S)-3-hydroxyacyl-CoA + NAD(+) = a 3-oxoacyl-CoA + NADH + H(+) [RHEA:22432]
Other members. Genes: echA6_2 (SPMU_21490, A0A245ZJ10)

Pathway: fatty acid beta-oxidation (lipid metabolism) in Sphingomonas mucosissima.
